UMP biosynthesis via salvage pathway in Diplocarpon coronariae

Class: Pyrimidine metabolism. Proteins placed by automatic annotation (unreviewed entries).

Other members. Genes: B2J93_522 (A0A218Z1K2)
